Cellular respiration > oxidative phosphorylation > alternative NAD(P)H dehydrogenase activities > type-II NAD(P)H dehydrogenase activities > NAD(P)H dehydrogenase (NDB)
Daucus carota, MapMan bin assignment (PLAZA 5.0)

Identifier: 2.4.2.1.2
Parent bin: Cellular respiration > oxidative phosphorylation > alternative NAD(P)H dehydrogenase activities > type-II NAD(P)H dehydrogenase activities

Genes assigned to this bin (4):
- DCAR_008071
- DCAR_019198
- DCAR_028133
- DCAR_012979
